A KEGG organism pathway
Organism: Exiguobacterium aurantiacum (Prokaryotes > Bacteria > Bacilli > Exiguobacterium)
Projected from a reference pathway through KEGG orthologs, so not all of it need apply to this organism.

Reaction sequence 1
(1) Acetyl-CoA + Oxaloacetate <=> Citrate. Citrate + CoA <=> Acetyl-CoA + H2O + Oxaloacetate (R00351, EC 2.3.3.5). Catalysed by 2-methylcitrate synthase: citZ (NMQ00_05830).
(2) Citrate <=> Isocitrate. Citrate <=> cis-Aconitate + H2O (R01325, EC 4.2.1.3). Catalysed by aconitate hydratase A / 2-methylisocitrate dehydratase: acnA (NMQ00_07215). Then: Isocitrate <=> cis-Aconitate + H2O (R01900, EC 4.2.1.3). Catalysed by aconitate hydratase A / 2-methylisocitrate dehydratase: acnA. Alternatively: Citrate <=> Isocitrate (R01324, EC 4.2.1.3). Catalysed by aconitate hydratase A / 2-methylisocitrate dehydratase: acnA.
(3) Isocitrate => 2-Oxoglutarate. Isocitrate + NADP+ <=> Oxalosuccinate + NADPH + H+ (R01899, EC 1.1.1.42). Catalysed by isocitrate dehydrogenase: icd (NMQ00_05835). Then: Oxalosuccinate <=> 2-Oxoglutarate + CO2 (R00268, EC 1.1.1.42). Catalysed by isocitrate dehydrogenase: icd. Alternatively: Isocitrate + NADP+ <=> 2-Oxoglutarate + CO2 + NADPH + H+ (R00267, EC 1.1.1.42). Catalysed by isocitrate dehydrogenase: icd.
(4) 2-Oxoglutarate + Enzyme N6-(lipoyl)lysine => [Dihydrolipoyllysine-residue succinyltransferase] S-succinyldihydrolipoyllysine. 2-Oxoglutarate + Thiamin diphosphate <=> 3-Carboxy-1-hydroxypropyl-ThPP + CO2 (R00621, EC 1.2.4.2). Catalysed by 2-oxoglutarate dehydrogenase E1 component: NMQ00_11400. Then: 3-Carboxy-1-hydroxypropyl-ThPP + Enzyme N6-(lipoyl)lysine <=> [Dihydrolipoyllysine-residue succinyltransferase] S-succinyldihydrolipoyllysine + Thiamin diphosphate (R03316, EC 1.2.4.2). Catalysed by 2-oxoglutarate dehydrogenase E1 component: NMQ00_11400. Alternatively: 2-Oxoglutarate + Enzyme N6-(lipoyl)lysine <=> [Dihydrolipoyllysine-residue succinyltransferase] S-succinyldihydrolipoyllysine + CO2 (R01700, EC 1.2.4.2). Catalysed by 2-oxoglutarate dehydrogenase E1 component: NMQ00_11400.
(5) [Dihydrolipoyllysine-residue succinyltransferase] S-succinyldihydrolipoyllysine <=> Succinyl-CoA + Enzyme N6-(dihydrolipoyl)lysine. Succinyl-CoA + Enzyme N6-(dihydrolipoyl)lysine <=> CoA + [Dihydrolipoyllysine-residue succinyltransferase] S-succinyldihydrolipoyllysine (R02570, EC 2.3.1.61). Catalysed by 2-oxoglutarate dehydrogenase E2 component (dihydrolipoamide succinyltransferase): odhB (NMQ00_11395).
(6) Enzyme N6-(dihydrolipoyl)lysine <=> Enzyme N6-(lipoyl)lysine. Enzyme N6-(dihydrolipoyl)lysine + NAD+ <=> Enzyme N6-(lipoyl)lysine + NADH + H+ (R07618, EC 1.8.1.4). Catalysed by dihydrolipoyl dehydrogenase: lpdA (NMQ00_06635), lpdA (NMQ00_10130).
(7) Succinyl-CoA <=> Succinate. ATP + Succinate + CoA <=> ADP + Orthophosphate + Succinyl-CoA (R00405, EC 6.2.1.5). Catalysed by succinyl-CoA synthetase alpha subunit: sucD (NMQ00_09555); succinyl-CoA synthetase beta subunit: sucC (NMQ00_09560).
(8) Succinate <=> Fumarate. Quinone + Succinate <=> Hydroquinone + Fumarate (R02164, EC 1.3.5.1). Catalysed by succinate dehydrogenase flavoprotein subunit: sdhA (NMQ00_11030); succinate dehydrogenase iron-sulfur subunit: sdhB (NMQ00_11025); succinate dehydrogenase cytochrome b subunit: NMQ00_11035.
(9) Fumarate <=> (S)-Malate. (S)-Malate <=> Fumarate + H2O (R01082, EC 4.2.1.2). Catalysed by fumarate hydratase, class II: fumC (NMQ00_08555).
(10) (S)-Malate => Oxaloacetate. (S)-Malate + NAD+ <=> Oxaloacetate + NADH + H+ (R00342, EC 1.1.1.37). Catalysed by malate dehydrogenase: mdh (NMQ00_05840). Alternatively: (S)-Malate + Quinone <=> Oxaloacetate + Hydroquinone (R00361, EC 1.1.5.4). Catalysed by malate dehydrogenase (quinone): mqo (NMQ00_15495).

Reaction sequence 2
(1) Pyruvate + Thiamin diphosphate => 2-(alpha-Hydroxyethyl)thiamine diphosphate. Pyruvate + Thiamin diphosphate <=> 2-(alpha-Hydroxyethyl)thiamine diphosphate + CO2 (R00014, EC 1.2.4.1). Catalysed by pyruvate dehydrogenase E1 component subunit alpha: pdhA (NMQ00_10145); pyruvate dehydrogenase E1 component subunit beta: NMQ00_10140.
(2) 2-(alpha-Hydroxyethyl)thiamine diphosphate + Enzyme N6-(lipoyl)lysine <=> [Dihydrolipoyllysine-residue acetyltransferase] S-acetyldihydrolipoyllysine + Thiamin diphosphate (R03270, EC 1.2.4.1). Catalysed by pyruvate dehydrogenase E1 component subunit alpha: pdhA; pyruvate dehydrogenase E1 component subunit beta: NMQ00_10140.
(3) [Dihydrolipoyllysine-residue acetyltransferase] S-acetyldihydrolipoyllysine <=> Acetyl-CoA + Enzyme N6-(dihydrolipoyl)lysine. Acetyl-CoA + Enzyme N6-(dihydrolipoyl)lysine <=> CoA + [Dihydrolipoyllysine-residue acetyltransferase] S-acetyldihydrolipoyllysine (R02569, EC 2.3.1.12). Catalysed by pyruvate dehydrogenase E2 component (dihydrolipoyllysine-residue acetyltransferase): NMQ00_10135.
  Alternative to steps 1-3: Pyruvate => Acetyl-CoA. Pyruvate + CoA + NAD+ <=> Acetyl-CoA + CO2 + NADH + H+ (R00209, EC 1.2.1.104). Catalysed by pyruvate dehydrogenase E1 component subunit alpha: pdhA; pyruvate dehydrogenase E1 component subunit beta: NMQ00_10140; dihydrolipoyl dehydrogenase: lpdA; pyruvate dehydrogenase E2 component (dihydrolipoyllysine-residue acetyltransferase): NMQ00_10135.
(4) Enzyme N6-(dihydrolipoyl)lysine <=> Enzyme N6-(lipoyl)lysine. Reaction R07618 (lpdA), as in step 6 of reaction sequence 1.

Further reactions
  Oxaloacetate => Phosphoenolpyruvate. ATP + Oxaloacetate <=> ADP + Phosphoenolpyruvate + CO2 (R00341, EC 4.1.1.49). Catalysed by phosphoenolpyruvate carboxykinase (ATP): pckA (NMQ00_05460).
  Pyruvate => Oxaloacetate. ATP + Pyruvate + HCO3- <=> ADP + Orthophosphate + Oxaloacetate (R00344, EC 6.4.1.1). Catalysed by pyruvate carboxylase: NMQ00_10045.

This pathway is Citrate cycle (TCA cycle) - Exiguobacterium aurantiacum.
KEGG pathway eaur00020
Class: Metabolism > Carbohydrate metabolism

The citrate cycle (TCA cycle, Krebs cycle) is an important aerobic pathway for the final steps of the oxidation of carbohydrates and fatty acids. The cycle starts with acetyl-CoA, the activated form of acetate, derived from glycolysis and pyruvate oxidation for carbohydrates and from beta oxidation of fatty acids. The two-carbon acetyl group in acetyl-CoA is transferred to the four-carbon compound of oxaloacetate to form the six-carbon compound of citrate. In a series of reactions two carbons in citrate are oxidized to CO2 and the reaction pathway supplies NADH for use in the oxidative phosphorylation and other metabolic processes. The pathway also supplies important precursor metabolites including 2-oxoglutarate. At the end of the cycle the remaining four-carbon part is transformed back to oxaloacetate. According to the genome sequence data, many organisms seem to lack genes for the full cycle, but contain genes for specific segments.

Modules complete in this genome
  Citrate cycle, first carbon oxidation, oxaloacetate => 2-oxoglutarate (M00010)
  Citrate cycle, second carbon oxidation, 2-oxoglutarate => oxaloacetate (M00011)
  Citrate cycle (TCA cycle, Krebs cycle) (M00009)
  Pyruvate oxidation, pyruvate => acetyl-CoA (M00307)
